7-cyano-7-deazaguanine biosynthesis in Acidovorax temperans

Class: Purine metabolism. Proteins placed by automatic annotation (unreviewed entries).

Member: 7-cyano-7-deazaguanine synthase (EC 6.3.4.20). Genes: queC (RP29_07620, A0A0D7KAL2)
  7-carboxy-7-carbaguanine + NH4(+) + 2 ATP = 7-cyano-7-carbaguanine + 2 AMP + 2 diphosphate + 2 H(+) [RHEA:27982]
